Organism: Olea europaea
Source: MapMan bin assignment (PLAZA 5.0)

Genes assigned to this bin (1):
- Oeu023007.1

MapMan bin: Protein biosynthesis > organelle machinery > plastidial ribosome > large ribosomal subunit proteome > component psPSRP5
Identifier: 17.7.2.1.32
Parent bin: Protein biosynthesis > organelle machinery > plastidial ribosome > large ribosomal subunit proteome
